# Butanoate metabolism - Nocardioides sp. JS614
KEGG pathway nca00650
Organism: Nocardioides sp. JS614 (Prokaryotes > Bacteria > Actinomycetota > Nocardioides)
The steps and any description are KEGG's general ones. This genome's genes are matched to them by orthology.
Class: Metabolism > Carbohydrate metabolism

## GABA (gamma-Aminobutyrate) shunt (module M00027, partly present)
1) L-Glutamate => 4-Aminobutanoate. Reaction R00261. No gene is listed for this step.
2) 4-Aminobutanoate <=> Succinate semialdehyde. 4-Aminobutanoate + 2-Oxoglutarate <=> Succinate semialdehyde + L-Glutamate (R01648, EC 2.6.1.19). Catalysed by 4-aminobutyrate aminotransferase / (S)-3-amino-2-methylpropionate transaminase / 5-aminovalerate transaminase: Noca_0645, Noca_3205.
3) Succinate semialdehyde => Succinate. Succinate semialdehyde + NAD+ + H2O <=> Succinate + NADH + H+ (R00713, EC 1.2.1.16). Catalysed by succinate-semialdehyde dehydrogenase / glutarate-semialdehyde dehydrogenase: Noca_0646, Noca_0692, Noca_1116, Noca_4188, Noca_4473, Noca_4598, Noca_3633, Noca_1188, Noca_4004. Alternatively: Succinate semialdehyde + NADP+ + H2O <=> Succinate + NADPH + H+ (R00714, EC 1.2.1.16, 1.2.1.79). Catalysed by succinate-semialdehyde dehydrogenase / glutarate-semialdehyde dehydrogenase: Noca_0646, Noca_0692, Noca_1116, Noca_4188, Noca_4473, Noca_4598, Noca_3633, Noca_1188, Noca_4004.

## Further reactions
- Acetyl-CoA <=> Acetoacetyl-CoA. 2 Acetyl-CoA <=> CoA + Acetoacetyl-CoA (R00238, EC 2.3.1.9). Catalysed by acetyl-CoA C-acetyltransferase: Noca_1371, Noca_1797, Noca_1828, Noca_4142, Noca_2734, Noca_2740, Noca_2764, Noca_2847, Noca_4563.
- (S)-3-Hydroxy-3-methylglutaryl-CoA => Acetoacetate + Acetyl-CoA. (S)-3-Hydroxy-3-methylglutaryl-CoA <=> Acetyl-CoA + Acetoacetate (R01360, EC 4.1.3.4). Catalysed by hydroxymethylglutaryl-CoA lyase: Noca_0149.
- Acetoacetate <=> Acetoacetyl-CoA. Succinyl-CoA + Acetoacetate <=> Succinate + Acetoacetyl-CoA (R00410, EC 2.8.3.5). Catalysed by 3-oxoacid CoA-transferase subunit A: Noca_0330; 3-oxoacid CoA-transferase subunit B: Noca_0331.
- Succinate <=> Fumarate. Quinone + Succinate <=> Hydroquinone + Fumarate (R02164, EC 1.3.5.1). Catalysed by succinate dehydrogenase flavoprotein subunit: Noca_3548, Noca_3552; succinate dehydrogenase iron-sulfur subunit: Noca_3547, Noca_3553; succinate dehydrogenase cytochrome b subunit: Noca_3551.
- Pyruvate => (S)-2-Acetolactate. (S)-2-Acetolactate + CO2 <=> 2 Pyruvate (R00226, EC 2.2.1.6). Catalysed by acetolactate synthase I/II/III large subunit: Noca_3392, Noca_0036, Noca_3306; acetolactate synthase I/III small subunit: Noca_3391.
- (R)-Acetoin <=> (R,R)-Butane-2,3-diol. (R,R)-Butane-2,3-diol + NAD+ <=> (R)-Acetoin + NADH + H+ (R02946, EC 1.1.1.4). Catalysed by meso-butanediol dehydrogenase / (S,S)-butanediol dehydrogenase / diacetyl reductase: Noca_3684.
- Diacetyl => (R)-Acetoin. (R)-Acetoin + NAD+ <=> Diacetyl + NADH + H+ (R02855, EC 1.1.1.303). Catalysed by meso-butanediol dehydrogenase / (S,S)-butanediol dehydrogenase / diacetyl reductase: Noca_3684.
- Diacetyl => (S)-Acetoin. Diacetyl + NADH + H+ <=> (S)-Acetoin + NAD+ (R09078, EC 1.1.1.304). Catalysed by meso-butanediol dehydrogenase / (S,S)-butanediol dehydrogenase / diacetyl reductase: Noca_3684; meso-butanediol dehydrogenase / (S,S)-butanediol dehydrogenase / diacetyl reductase: Noca_0078, Noca_4826.
- (S)-Acetoin <=> (S,S)-Butane-2,3-diol. (S,S)-Butane-2,3-diol + NAD+ <=> (S)-Acetoin + NADH + H+ (R03707, EC 1.1.1.76). Catalysed by meso-butanediol dehydrogenase / (S,S)-butanediol dehydrogenase / diacetyl reductase: Noca_3684; meso-butanediol dehydrogenase / (S,S)-butanediol dehydrogenase / diacetyl reductase: Noca_0078, Noca_4826.
- Pyruvate => Acetyl-CoA. 2 Reduced ferredoxin + Acetyl-CoA + CO2 + 2 H+ <=> 2 Oxidized ferredoxin + Pyruvate + CoA (R01196, EC 1.2.7.1, 1.2.7.11). Catalysed by pyruvate ferredoxin oxidoreductase alpha subunit: Noca_2360; pyruvate ferredoxin oxidoreductase beta subunit: Noca_2359; pyruvate ferredoxin oxidoreductase gamma subunit: Noca_2361; 2-oxoglutarate/2-oxoacid ferredoxin oxidoreductase subunit alpha: Noca_0537; 2-oxoglutarate/2-oxoacid ferredoxin oxidoreductase subunit beta: Noca_0536.
- Butanal => Butanoyl-CoA. Butanal + CoA + NAD+ <=> Butanoyl-CoA + NADH + H+ (R01172, EC 1.2.1.10). Catalysed by acetaldehyde dehydrogenase: Noca_1650, Noca_2150.
- Crotonoyl-CoA <=> (S)-3-Hydroxybutanoyl-CoA. (S)-3-Hydroxybutanoyl-CoA <=> Crotonoyl-CoA + H2O (R03026, EC 4.2.1.150, 4.2.1.17). Catalysed by enoyl-CoA hydratase: Noca_1813, Noca_1521; short-chain-enoyl-CoA hydratase: Noca_4295; 3-hydroxyacyl-CoA dehydrogenase / enoyl-CoA hydratase / 3-hydroxybutyryl-CoA epimerase: Noca_4562.
- (S)-3-Hydroxybutanoyl-CoA <=> Acetoacetyl-CoA. (S)-3-Hydroxybutanoyl-CoA + NAD+ <=> Acetoacetyl-CoA + NADH + H+ (R01975, EC 1.1.1.35). Catalysed by 3-hydroxyacyl-CoA dehydrogenase / enoyl-CoA hydratase / 3-hydroxybutyryl-CoA epimerase: Noca_4562.
- (S)-3-Hydroxybutanoyl-CoA <=> Acetoacetyl-CoA. (S)-3-Hydroxybutanoyl-CoA + NADP+ <=> Acetoacetyl-CoA + NADPH + H+ (R01976, EC 1.1.1.157). Catalysed by 3-hydroxybutyryl-CoA dehydrogenase: Noca_1784, Noca_4074, Noca_4294, Noca_4392.
- (S)-3-Hydroxybutanoyl-CoA <=> (R)-3-Hydroxybutanoyl-CoA (R03276, EC 5.1.2.3). Catalysed by 3-hydroxyacyl-CoA dehydrogenase / enoyl-CoA hydratase / 3-hydroxybutyryl-CoA epimerase: Noca_4562.
- Crotonoyl-CoA => Butanoyl-CoA. Butanoyl-CoA + NADP+ <=> Crotonoyl-CoA + NADPH + H+ (R09738, EC 1.3.1.86). Catalysed by crotonyl-CoA reductase: Noca_1795.
- (R)-3-Hydroxybutanoyl-CoA <=> Poly-beta-hydroxybutyrate. n (R)-3-Hydroxybutanoyl-CoA <=> Poly-beta-hydroxybutyrate + n CoA (R04254, EC 2.3.1.304). Catalysed by poly[(R)-3-hydroxyalkanoate] polymerase subunit PhaC: Noca_3995.
- 2-Hydroxyglutarate <=> 2-Hydroxyglutaryl-CoA. Acetyl-CoA + 2-Hydroxyglutarate <=> Acetate + 2-Hydroxyglutaryl-CoA (R04000, EC 2.8.3.12). Catalysed by glutaconate CoA-transferase, subunit A: Noca_4813, Noca_4842; glutaconate CoA-transferase, subunit B: Noca_4812, Noca_4843.
- meso-2,3-Butanediol <=> (R)-Acetoin. meso-2,3-Butanediol + NAD+ <=> (R)-Acetoin + NADH + H+ (R10505, EC 1.1.1.-). Catalysed by meso-butanediol dehydrogenase / (S,S)-butanediol dehydrogenase / diacetyl reductase: Noca_3684; meso-butanediol dehydrogenase / (S,S)-butanediol dehydrogenase / diacetyl reductase: Noca_0078, Noca_4826.
